DUMP biosynthesis in Mannheimia varigena USDA-ARS-USMARC-1296

Class: Pyrimidine metabolism. Proteins placed by automatic annotation (unreviewed entries).

Sub-pathway: dUMP from dCTP (dUTP route)
Step 1 of 2: dCTP deaminase (EC 3.5.4.13). Genes: dcd (X808_13340, W0QBD7)
  dCTP + H2O + H(+) = dUTP + NH4(+) [RHEA:22680]
Step 2 of 2: dUTP diphosphatase (EC 3.6.1.23). Genes: dut (X808_2140, W0Q8A0)
  dUTP + H2O = dUMP + diphosphate + H(+) [RHEA:10248]
